A KEGG organism pathway
Organism: Sporomusa aerivorans (Prokaryotes > Bacteria > other Bacillota > Sporomusa)
The steps and any description are KEGG's general ones. This genome's genes are matched to them by orthology.
Only part of this genome's gene assignments is listed here.

Genes
groL (SATMO3_20270): chaperonin GroEL [K04077; EC 5.6.1.7]

Name of this pathway: Integrated stress response (ISR) signaling pathway - Sporomusa aerivorans
KEGG pathway saei04156
Class: Cellular Processes > Cell growth and death
